Solute transport > carrier-mediated transport > APC superfamily > APC family > gamma-aminobutyric acid transporter (GABP)
Erigeron canadensis, MapMan bin assignment (PLAZA 5.0)

Identifier: 24.2.3.5.3
Parent bin: Solute transport > carrier-mediated transport > APC superfamily > APC family

Genes assigned to this bin (1):
- ECA246G5139
